A KEGG organism pathway
Organism: Beta proteobacterium CB (Prokaryotes > Bacteria > Betaproteobacteria > unclassified Betaproteobacteria)
Derived from the reference map by orthology, which does not show that the pathway is active here.
Only part of this genome's gene assignments is listed here.

## Reaction sequence 1
1) Phosphatidate => CDP-diacylglycerol. CTP + Phosphatidate <=> Diphosphate + CDP-diacylglycerol (R01799, EC 2.7.7.41). Catalysed by phosphatidate cytidylyltransferase: D521_1256.
2) CDP-diacylglycerol => Phosphatidylserine. CDP-diacylglycerol + L-Serine <=> CMP + Phosphatidylserine (R01800, EC 2.7.8.8). Catalysed by CDP-diacylglycerol---serine O-phosphatidyltransferase: D521_0737.
3) Phosphatidylserine => Phosphatidylethanolamine. Phosphatidylserine <=> Phosphatidylethanolamine + CO2 (R02055, EC 4.1.1.65). Catalysed by phosphatidylserine decarboxylase: D521_0736.

## Further reactions
* 1,2-Diacyl-sn-glycerol => Phosphatidate. ATP + 1,2-Diacyl-sn-glycerol <=> ADP + Phosphatidate (R02240, EC 2.7.1.107). Catalysed by diacylglycerol kinase (ATP): D521_0805.
* sn-Glycerol 3-phosphate <=> Glycerone phosphate. sn-Glycerol 3-phosphate + NAD+ <=> Glycerone phosphate + NADH + H+ (R00842, EC 1.1.1.94). Catalysed by glycerol-3-phosphate dehydrogenase (NAD(P)+): gpsA (D521_1942).
* sn-Glycerol 3-phosphate <=> Glycerone phosphate. sn-Glycerol 3-phosphate + NADP+ <=> Glycerone phosphate + NADPH + H+ (R00844, EC 1.1.1.94). Catalysed by glycerol-3-phosphate dehydrogenase (NAD(P)+): gpsA.
* sn-Glycerol 3-phosphate => 1-Acyl-sn-glycerol 3-phosphate. Acyl phosphate + sn-Glycerol 3-phosphate <=> 1-Acyl-sn-glycerol 3-phosphate + Orthophosphate (R12241, EC 2.3.1.275). Catalysed by acyl phosphate:glycerol-3-phosphate acyltransferase: D521_0300.
* CDP-diacylglycerol => Phosphatidylglycerophosphate. CDP-diacylglycerol + sn-Glycerol 3-phosphate <=> CMP + Phosphatidylglycerophosphate (R01801, EC 2.7.8.5). Catalysed by CDP-diacylglycerol---glycerol-3-phosphate 3-phosphatidyltransferase: D521_1411.
* Phosphatidylglycerophosphate => Phosphatidylglycerol. Phosphatidylglycerophosphate + H2O <=> Phosphatidylglycerol + Orthophosphate (R02029, EC 3.1.3.27). Catalysed by phosphatidylglycerophosphatase A: D521_0225.
* Phosphatidylglycerol => Cardiolipin. 2 Phosphatidylglycerol <=> Cardiolipin + Glycerol (R07390, EC 2.7.8.-). Catalysed by cardiolipin synthase A/B: cls (D521_1180).

The pathway described above: Glycerophospholipid metabolism - Beta proteobacterium CB
KEGG pathway bprc00564
Class: Metabolism > Lipid metabolism

## Modules complete in this genome
* Phosphatidylethanolamine (PE) biosynthesis, PA => PS => PE (M00093)
